Organism: Solanum lycopersicum
Source: MapMan bin assignment (MapMan store resource 539)

Hydroxylase activities (5):
CrtR-b1, CrtR-b2, CYP97A29, CYP97C11, LOC101257962

Violaxanthin de-epoxidase (1):
- VDE (violaxanthin de-epoxidase)

Zeaxanthin epoxidase (1):
ZEP

Neoxanthin synthase (3):
- LOC101257039 (protein ABA DEFICIENT 4, chloroplastic-like)
- LOC101257339 (protein ABA DEFICIENT 4, chloroplastic-like)
- LOC101268051 (protein ABA DEFICIENT 4, chloroplastic)

Neoxanthin cofactor (1):
- NXD1 (Protein NEOXANTHIN-DEFICIENT 1)

MapMan bin: Secondary metabolism > terpenoids > carotenoid biosynthesis > xanthophylls
Identifier: 9.1.6.2
Parent bin: Secondary metabolism > terpenoids > carotenoid biosynthesis
Child terms with annotated genes: Secondary metabolism > terpenoids > carotenoid biosynthesis > xanthophylls > carotenoid hydroxylase activities (5); Secondary metabolism > terpenoids > carotenoid biosynthesis > xanthophylls > violaxanthin de-epoxidase (VDE) (1); Secondary metabolism > terpenoids > carotenoid biosynthesis > xanthophylls > zeaxanthin epoxidase (ZEP) (1); Secondary metabolism > terpenoids > carotenoid biosynthesis > xanthophylls > neoxanthin synthase (ABA4) (3); Secondary metabolism > terpenoids > carotenoid biosynthesis > xanthophylls > neoxanthin biosynthesis cofactor (NXD1) (1)
